MapMan bin: Protein modification > phosphorylation > CMGC protein kinase superfamily > protein kinase (MAPK)
Species: Punica granatum
Database: MapMan bin assignment (PLAZA 5.0)
Identifier: 18.4.3.6
Parent bin: Protein modification > phosphorylation > CMGC protein kinase superfamily

Genes assigned to this bin (21):
PGR102G0069, PGR083G0237, PGR119G0372, PGR042G1912, PGR042G3896, PGR102G1073, PGR042G2165, PGR042G2391, PGR031G3611, PGR102G3157, PGR044G0687, PGR083G1651, PGR083G1794, PGR102G2571, PGR102G1364, PGR102G1105, PGR042G1440, PGR119G0891, PGR142G0470, PGR102G1434, PGR042G0774
